Pathway: Cellular senescence - Corvus brachyrhynchos (American crow)
KEGG pathway cbrc04218
Organism: Corvus brachyrhynchos (American crow) (Eukaryotes > Animals > Birds > Passeriformes)
Genes are placed on KEGG's reference pathway by orthology. The organism may not use every step.
Class: Cellular Processes > Cell growth and death

Interactions and regulation (reference wiring, genes placed by orthology)
Key: -> activation, -| inhibition, => induced expression, =| repressed expression, --- binding, -+- dissociation, ..> indirect effect, -/- lost interaction, ... state change.
TGFB2/TGFB3 -> TGFBR1/TGFBR2/103619725 [TGFBR2]
TGFBR1/TGFBR2/103619725 [TGFBR2] -> SMAD2/SMAD3/103620409 [SMAD2]
CDK6 --- CCND1/CCND2/CCND3
the complex of CDK6 + CCND1/CCND2/CCND3 -| RB1/RBL1/103620310 [RBL2] (phosphorylation)
RB1/RBL1/103620310 [RBL2] -| E2F1 group (E2F1, E2F3, E2F5, E2F4, 103616795 [transcription factor E2F2])
E2F1 group => MYBL2; FOXM1
MYBL2 --- LIN9/LIN54/RBBP4
FOXM1 --- LIN9/LIN54/RBBP4
PIK3CB group (PIK3CB, PIK3CD, PIK3CA, PIK3R3, PIK3R2, PIK3R1) -| FOXO1/FOXO3 (indirect effect)
FOXO1/FOXO3 --- SMAD2/SMAD3/103620409 [SMAD2]
103617075 [MHC1] => CDKN1A (indirect effect)
CDKN1A -| the complex of CDK2 + CCNE2/CCNE1
the complex of CDK2 + CCNE2/CCNE1 -| RB1/RBL1/103620310 [RBL2] (phosphorylation)
SIRT1 -| FOXO3
FOXO3 => CDKN1A
CDKN1A -| the complex of CDK2 + CCNA1/CCNA2; the complex of CDK2 + CCNE2/CCNE1; the complex of CDK6 + CCND1/CCND2/CCND3
the complex of CDK6 + CCND1/CCND2/CCND3 -| RB1/RBL1/103620310 [RBL2] (phosphorylation)
the complex of CDK2 + CCNE2/CCNE1 -| RB1/RBL1/103620310 [RBL2] (phosphorylation)
the complex of CDK2 + CCNA1/CCNA2 -> MYBL2 (phosphorylation)
PTEN -| Phosphatidylinositol-3,4,5-trisphosphate
Phosphatidylinositol-3,4,5-trisphosphate -> AKT1/AKT3
AKT1/AKT3 -| FOXO3; TSC1 (phosphorylation)
TSC1 -| RHEB
RHEB -> MTOR
the complex of SMAD2/SMAD3/103620409 [SMAD2] + FOXO1/FOXO3 => CDKN1A
CDK2 --- CCNE2/CCNE1
KRAS group (KRAS, NRAS, RRAS2, MRAS, HRAS) -> PIK3CB group; RASSF5; RAF1
KRAS group -> Hydroxyl radical/Hydrogen peroxide
PIK3CB group -> Phosphatidylinositol-3,4,5-trisphosphate
RASSF5 -> HIPK4 group (HIPK4, HIPK2, HIPK3, HIPK1); PPP1CC/PPP1CB/103611858 [PPP1C]
PPP1CC/PPP1CB/103611858 [PPP1C] -> RB1/RBL1/103620310 [RBL2] (dephosphorylation)
RAF1 -> MAP2K1/MAP2K2 (phosphorylation)
MAP2K1/MAP2K2 -> MAPK1 (phosphorylation)
MAPK1 -> ETS1; 103623448 [P38] group (103623448 [P38], 103623493 [P38], 103625286 [P38], 103625345 [P38]) (phosphorylation)
Hydroxyl radical/Hydrogen peroxide -> MAP2K3/MAP2K6
MAP2K3/MAP2K6 -> 103623448 [P38] group (phosphorylation)
the complex of RASSF5 + FBXW11/BTRC -| 103614817 [MDM2]
the complex of MRE11 + RAD50 + NBN --- RAD50
the complex of MRE11 + RAD50 + NBN -> ATM (phosphorylation)
ATM -| SQSTM1
ATM -> CHEK2 (phosphorylation)
SQSTM1 -| GATA4
GATA4 => TRAF3IP2
TRAF3IP2 -> NFKB1 (indirect effect)
the complex of RAD9B + RAD1 + HUS1 --- RAD1
the complex of RAD9B + RAD1 + HUS1 -> ATR (phosphorylation)
ATR -> CHEK1 (phosphorylation)
ATR -| SQSTM1
CHEK1 -| CDC25A (phosphorylation)
CDC25A -> the complex of CDK1 + CCNB2; the complex of CDK2 + CCNE2/CCNE1; the complex of CDK6 + CCND1/CCND2/CCND3
the complex of CDK2 + CCNE2/CCNE1 -| RB1/RBL1/103620310 [RBL2] (phosphorylation)
the complex of CDK6 + CCND1/CCND2/CCND3 -| RB1/RBL1/103620310 [RBL2] (phosphorylation)
GADD45G/GADD45B -| the complex of CDK1 + CCNB2
CDK2 --- CCNA1/CCNA2
CDK1 --- CCNB2
Sirolimus -| MTOR
MTOR -| EIF4EBP1 (phosphorylation)
MAPKAPK2 -| ZFP36L1 (phosphorylation)
Calcium cation -> CALM1 group (CALM1, CALML4, CALM2, 103611353 [CALM]); CAPN11/CAPN1/CAPN2
CALM1 group -> PPP3CC group (PPP3CC, PPP3CA, PPP3CB, PPP3R1)
PPP3CC group -> NFATC1/NFATC2/NFATC3 (dephosphorylation)
SLC25A6/SLC25A5/SLC25A4 --- the complex of SLC25A6/SLC25A5/SLC25A4 + VDAC1/VDAC2/VDAC3 + PPID

Genes
TGFB2 (103612645): transforming growth factor beta-2 [K13376]
TGFB3 (103620878): transforming growth factor beta-3 [K13377]
TGFBR1 (103618685): TGF-beta receptor type-1 [K04674; EC 2.7.11.30]
TGFBR2 (103614150): TGF-beta receptor type-2 [K04388; EC 2.7.11.30]
103619725: TGF-beta receptor type-2-like isoform X1 [K04388; EC 2.7.11.30]
103620409: mothers against decapentaplegic homolog 2 [K04500]
SMAD2 (103622031): mothers against decapentaplegic homolog 2 isoform X1 [K04500]
SMAD3 (103618994): mothers against decapentaplegic homolog 3 isoform X1 [K23605]
CDK6 (103612289): cyclin-dependent kinase 6 isoform X1 [K02091; EC 2.7.11.22]
CCND1 (103614709): G1/S-specific cyclin-D1 [K04503]
CCND2 (103623342): G1/S-specific cyclin-D2 isoform X1 [K10151]
CCND3 (103625312): G1/S-specific cyclin-D3 isoform X1 [K10152]
RB1 (103615188): LOW QUALITY PROTEIN: retinoblastoma-associated protein [K06618]
RBL1 (103624275): retinoblastoma-like protein 1 isoform X1 [K04681]
103620310: retinoblastoma-like protein 2 [K16332]
E2F1 (103616228): transcription factor E2F1 [K17454]
103616795: transcription factor E2F2 isoform X1 [K09389]
E2F3 (103613163): transcription factor E2F3 isoform X1 [K06620]
E2F5 (103613432): transcription factor E2F5 [K04682]
E2F4 (108448314): transcription factor E2F4 [K04682]
PIK3CB (103611985): phosphatidylinositol 4,5-bisphosphate 3-kinase catalytic subunit beta isoform isoform X1 [K00922; EC 2.7.1.153]
PIK3CD (103622243): phosphatidylinositol 4,5-bisphosphate 3-kinase catalytic subunit delta isoform [K00922; EC 2.7.1.153]
PIK3CA (103625098): phosphatidylinositol 4,5-bisphosphate 3-kinase catalytic subunit alpha isoform [K00922; EC 2.7.1.153]
PIK3R3 (103621908): phosphatidylinositol 3-kinase regulatory subunit gamma isoform X2 [K02649]
PIK3R2 (103622106): phosphatidylinositol 3-kinase regulatory subunit beta [K02649]
PIK3R1 (103624307): phosphatidylinositol 3-kinase regulatory subunit alpha isoform X1 [K02649]
FOXO1 (103613650): forkhead box protein O1 [K07201]
FOXO3 (103619388): forkhead box protein O3 [K09408]
CDKN1A (103619064): cyclin-dependent kinase inhibitor 1 [K06625]
CDK2 (103614172): cyclin-dependent kinase 2 [K02206; EC 2.7.11.22]
CCNE2 (103612974): G1/S-specific cyclin-E2 isoform X2 [K06626]
CCNE1 (103620330): G1/S-specific cyclin-E1 isoform X1 [K06626]
103617075: class I histocompatibility antigen, F10 alpha chain isoform X2 [K06751]
KRAS (103623350): GTPase KRas isoform X2 [K07827]
NRAS (103625276): GTPase NRas [K07828]
RRAS2 (103625461): ras-related protein R-Ras2 [K07830]
MRAS (103619696): ras-related protein M-Ras [K07831]
HRAS (103620698): GTPase HRas [K02833]
AKT1 (103612190): RAC-alpha serine/threonine-protein kinase [K04456; EC 2.7.11.1]
AKT3 (103621191): RAC-gamma serine/threonine-protein kinase isoform X1 [K04456; EC 2.7.11.1]
TSC1 (103623138): hamartin isoform X2 [K07206]
RHEB (103623989): GTP-binding protein Rheb isoform X1 [K07208]
MTOR (103620396): serine/threonine-protein kinase mTOR isoform X2 [K07203; EC 2.7.11.1]
PTEN (103615261): phosphatidylinositol 3,4,5-trisphosphate 3-phosphatase and dual-specificity protein phosphatase PTEN [K01110; EC 3.1.3.16, 3.1.3.48, 3.1.3.67]
SIRT1 (103623727): NAD-dependent protein deacetylase sirtuin-1 [K11411; EC 2.3.1.286]
CCNA1 (103613653): cyclin-A1 [K06627]
CCNA2 (103617468): cyclin-A2 [K06627]
MYBL2 (103616239): myb-related protein [K21769]
LIN9 (103612686): protein lin-9 homolog [K21773]
LIN54 (103622361): protein lin-54 homolog isoform X3 [K21776]
RBBP4 (103616848): histone-binding protein RBBP4 [K10752]
FOXM1 (103616662): LOW QUALITY PROTEIN: forkhead box protein M1 [K09406]
103614817: E3 ubiquitin-protein ligase Mdm2 isoform X3 [K06643; EC 2.3.2.27]
RASSF5 (103620340): ras association domain-containing protein 5 isoform X4 [K08015]
FBXW11 (103618361): F-box/WD repeat-containing protein 11 isoform X2 [K03362]
BTRC (103624550): F-box/WD repeat-containing protein 1A isoform X1 [K03362]
HIPK4 (103616214): LOW QUALITY PROTEIN: homeodomain-interacting protein kinase 4 [K08826; EC 2.7.11.1]
HIPK2 (103619574): homeodomain-interacting protein kinase 2 [K08826; EC 2.7.11.1]
HIPK3 (103624762): homeodomain-interacting protein kinase 3 isoform X4 [K08826; EC 2.7.11.1]
HIPK1 (103625338): homeodomain-interacting protein kinase 1 [K08826; EC 2.7.11.1]
103611858: serine/threonine-protein phosphatase alpha-2 isoform [K06269; EC 3.1.3.16]
PPP1CC (103616046): serine/threonine-protein phosphatase PP1-gamma catalytic subunit [K06269; EC 3.1.3.16]
PPP1CB (103622732): serine/threonine-protein phosphatase PP1-beta catalytic subunit isoform X2 [K06269; EC 3.1.3.16]
RAF1 (103617696): RAF proto-oncogene serine/threonine-protein kinase isoform X3 [K04366; EC 2.7.11.1]
MAP2K1 (103619915): dual specificity mitogen-activated protein kinase kinase 1 [K04368; EC 2.7.12.2]
MAP2K2 (103621207): dual specificity mitogen-activated protein kinase kinase 2 [K04369; EC 2.7.12.2]
MAPK1 (103616104): mitogen-activated protein kinase 1 [K04371; EC 2.7.11.24]
ETS1 (103618538): protein C-ets-1 [K02678]
MAP2K3 (103615404): dual specificity mitogen-activated protein kinase kinase 3 isoform X1 [K04432; EC 2.7.12.2]
MAP2K6 (103613897): dual specificity mitogen-activated protein kinase kinase 6 isoform X1 [K04433; EC 2.7.12.2]
103623448: mitogen-activated protein kinase 11 isoform X1 [K04441; EC 2.7.11.24]
103623493: mitogen-activated protein kinase 12 isoform X1 [K04441; EC 2.7.11.24]
103625286: mitogen-activated protein kinase 13 [K04441; EC 2.7.11.24]
103625345: mitogen-activated protein kinase 14 [K04441; EC 2.7.11.24]
GADD45G (103621382): LOW QUALITY PROTEIN: growth arrest and DNA damage-inducible protein GADD45 gamma [K04402]
GADD45B (103622202): growth arrest and DNA damage-inducible protein GADD45 beta [K04402]
CDK1 (103623645): cyclin-dependent kinase 1 [K02087; EC 2.7.11.22, 2.7.11.23]
CCNB2 (103618644): G2/mitotic-specific cyclin-B2 [K21770]
MRE11 (103618384): double-strand break repair protein MRE11A isoform X1 [K10865]
RAD50 (103624209): DNA repair protein RAD50 [K10866; EC 3.6.-.-]
NBN (103613457): LOW QUALITY PROTEIN: nibrin [K10867]
ATM (103612476): LOW QUALITY PROTEIN: serine-protein kinase ATM [K04728; EC 2.7.11.1]
CHEK2 (103615960): serine/threonine-protein kinase Chk2 isoform X1 [K06641; EC 2.7.11.1]
RAD9B (103616043): LOW QUALITY PROTEIN: cell cycle checkpoint control protein RAD9B [K10995]
RAD1 (103612919): cell cycle checkpoint protein RAD1 [K02830; EC 3.1.11.2]
HUS1 (103622000): checkpoint protein HUS1 isoform X1 [K10903]
ATR (103624864): serine/threonine-protein kinase ATR [K06640; EC 2.7.11.1]
CHEK1 (103618545): serine/threonine-protein kinase Chk1 [K02216; EC 2.7.11.1]
CDC25A (103617977): M-phase inducer phosphatase 1 [K06645; EC 3.1.3.48]
SQSTM1 (103611516): sequestosome-1 isoform X1 [K14381]
GATA4 (103613290): LOW QUALITY PROTEIN: transcription factor GATA-4 [K09183]
TRAF3IP2 (103619268): adapter protein CIKS isoform X1 [K21124]
NFKB1 (103617381): nuclear factor NF-kappa-B p105 subunit [K02580]
IL6 (103613552): interleukin-6 [K05405]
103624971: interleukin-8 [K10030]
103624972: interleukin-8 [K10030]
103624973: interleukin-8 [K10030]
103622007: insulin-like growth factor-binding protein 3 [K10138]
EIF4EBP1 (103615296): eukaryotic translation initiation factor 4E-binding protein 1 [K07205]
MAPKAPK2 (103620366): MAP kinase-activated protein kinase 2 isoform X1 [K04443; EC 2.7.11.1]
ZFP36L1 (103620978): zinc finger protein 36, C3H1 type-like 1 [K18753]
CACNA1D (103614395): LOW QUALITY PROTEIN: voltage-dependent L-type calcium channel subunit alpha-1D [K04851]
TRPV4 (103616072): transient receptor potential cation channel subfamily V member 4 [K04973]
TRPM7 (103621331): transient receptor potential cation channel subfamily M member 7 [K04982; EC 2.7.11.1]
CAPN11 (103621281): calpain-11 [K01367; EC 3.4.22.52]
CAPN1 (103624406): calpain-1 catalytic subunit [K01367; EC 3.4.22.52]
CAPN2 (103612864): calpain-2 catalytic subunit isoform X1 [K03853; EC 3.4.22.53]
103611353: calmodulin, striated muscle [K02183]
CALM1 (103612112): calmodulin [K02183]
CALML4 (103619856): calmodulin-like protein 4 [K02183]
CALM2 (103622754): calmodulin [K02183]
PPP3CC (103615008): LOW QUALITY PROTEIN: serine/threonine-protein phosphatase 2B catalytic subunit gamma isoform [K04348; EC 3.1.3.16]
PPP3CA (103617377): serine/threonine-protein phosphatase 2B catalytic subunit alpha isoform isoform X1 [K04348; EC 3.1.3.16]
PPP3CB (103624456): serine/threonine-protein phosphatase 2B catalytic subunit beta isoform isoform X6 [K04348; EC 3.1.3.16]
PPP3R1 (103617190): calcineurin subunit [K06268]
NFATC1 (103618702): nuclear factor of activated T-cells, cytoplasmic 1 isoform X1 [K04446]
NFATC2 (103618139): nuclear factor of activated T-cells, cytoplasmic 2 [K17332]
NFATC3 (103620183): nuclear factor of activated T-cells, cytoplasmic 3 isoform X1 [K17333]
ITPR1 (103616302): inositol 1,4,5-trisphosphate receptor type 1 isoform X1 [K04958]
ITPR2 (103623356): inositol 1,4,5-trisphosphate receptor type 2 isoform X1 [K04959]
ITPR3 (103625304): inositol 1,4,5-trisphosphate receptor type 3 isoform X1 [K04960]
SLC25A6 (103611792): ADP/ATP translocase 3 [K05863]
SLC25A5 (103621666): ADP/ATP translocase 2 [K05863]
SLC25A4 (103622572): ADP/ATP translocase 1 [K05863]
PPID (103622903): peptidyl-prolyl cis-trans isomerase [K05864; EC 5.2.1.8]
[EC:5.2.1.8]
VDAC1 (103614682): voltage-dependent anion-selective channel protein 1 [K05862]
VDAC2 (103623697): voltage-dependent anion-selective channel protein 2 [K15040]
VDAC3 (103614767): voltage-dependent anion-selective channel protein 3 isoform X1 [K15041]
MCU (103617234): calcium uniporter protein, mitochondrial [K20858]
